L-proline degradation into L-glutamate in Salicibibacter cibarius

Class: Amino-acid degradation. Proteins placed by automatic annotation (unreviewed entries).

Sub-pathway: L-glutamate from L-proline
Step 1 of 2: proline dehydrogenase (EC 1.5.5.2). Genes: HUG15_18625 (A0A7T6Z634), HUG15_08945 (A0A7T7CBA3)
  L-proline + a quinone = (S)-1-pyrroline-5-carboxylate + a quinol + H(+) [RHEA:23784]
